Gut microbiome atlas model msp_1732: Pyruvate metabolism
Organism: unclassified Prevotella (metagenomic species pangenome msp_1732)
12 reactions.
The model file names no subsystems; reactions are grouped by the subsystem or pathway that their identifiers have in BiGG, VMH, KEGG or MetaCyc, so a group may be only a fragment of its pathway.

reaction | equation | compartment | EC | gene rule | PMID
rxn00151: ATP:pyruvate,orthophosphate phosphotransferase | PPi + AMP + Phosphoenolpyruvate -> ATP + Phosphate + Pyruvate + H+ | cytosol | 2.7.9.1 | - | -
rxn00157: Acetyl-CoA:formate C-acetyltransferase | CoA + Pyruvate -> Acetyl-CoA + Formate | cytosol | 2.3.1.54 | - | -
rxn00170: Acetyl-CoA hydrolase | H2O + Acetyl-CoA -> CoA + Acetate + H+ | cytosol | 3.1.2.1 | - | -
rxn00159: (S)-Malate:NADP+ oxidoreductase(oxaloacetate-decarboxylating) | NAD + L-Malate <-> NADH + CO2 + Pyruvate | cytosol | 1.1.1.38, 1.1.1.39, 1.1.1.40, 4.1.1.3 | - | -
rxn00161: (S)-Malate:NADP+ oxidoreductase(oxaloacetate-decarboxylating) | NADP + L-Malate <-> NADPH + CO2 + Pyruvate | cytosol | 1.1.1.38, 1.1.1.39, 1.1.1.40, 4.1.1.3 | - | -
rxn00500: (R)-Lactate:NAD+ oxidoreductase | NADH + Pyruvate + H+ -> NAD + D-Lactate | cytosol | 1.1.1.28 | - | -
rxn00162: Oxaloacetate carboxy-lyase | Oxaloacetate + H+ -> CO2 + Pyruvate | cytosol | 4.1.1.3 | - | -
rxn00176: Acetyl adenylate:CoA ligase (AMP-forming) | CoA + Acetyl adenylate -> AMP + Acetyl-CoA | cytosol | 6.2.1.1 | - | -
rxn00226: Acetate:CoA ligase (AMP-forming) | PPi + Acetyl adenylate -> ATP + Acetate + H+ | cytosol | 6.2.1.1 | - | -
rxn01274: S-(2-Hydroxyacyl)glutathione hydrolase | H2O + (R)-S-Lactoylglutathione -> GSH + H+ + D-Lactate | cytosol | 3.1.2.6 | - | -
rxn01667: NTP:pyruvate O2-phosphotransferase | Phosphoenolpyruvate + NDP -> Pyruvate + NTP | cytosol | 2.7.1.40 | - | -
rxn01834: (R)-S-Lactoylglutathione methylglyoxal-lyase (isomerizing) | (R)-S-Lactoylglutathione -> GSH + 2-Oxopropanal | cytosol | 4.4.1.5 | - | -